One subsystem of EMBL GEMs Cyanobium gracile PCC 6307, a genome-scale metabolic model of Cyanobium gracile PCC 6307: 5 reactions and 7 genes.
The model file names no subsystems; reactions are grouped by the subsystem or pathway that their identifiers have in BiGG, VMH, KEGG or MetaCyc, so a group may be only a fragment of its pathway.

1. Acetyl-CoA carboxylase, EC 6.4.1.2
   Acetyl-CoA + ATP + Bicarbonate => ADP + H+ + Malonyl-CoA + Phosphate  (cytosol)
   Genes: WP_015107716.1 and WP_015108370.1 and WP_015109100.1 and WP_043325746.1

2. Malonyl-CoA-ACP transacylase, EC 2.3.1.86
   Acyl carrier protein + Malonyl-CoA <=> CoA + Malonyl-[acyl-carrier protein]  (cytosol)
   Genes: WP_015110439.1

3. Beta-ketoacyl-ACP synthase, EC 2.3.1.86
   Acetyl-ACP + H+ + Malonyl-[acyl-carrier protein] => Acyl carrier protein + Acetoacetyl-ACP + CO2  (cytosol)
   Genes: WP_015109739.1 or WP_015110440.1

4. Malonyl-ACP decarboxylase, EC 4.1.1.87
   H+ + Malonyl-[acyl-carrier protein] => Acetyl-ACP + CO2  (cytosol)
   Genes: WP_015109739.1

5. Acyl-CoA dehydrogenase (butanoyl-CoA), EC 1.3.99.3
   Butanoyl-CoA + FAD <=> Crotonoyl-CoA + FADH2  (cytosol)

Genes: WP_015107716.1, WP_015108370.1, WP_015109100.1, WP_043325746.1, WP_015109739.1, WP_015110440.1, WP_015110439.1

Subsystem: Membrane Lipid Metabolism